EMBL GEMs Rhodothermus marinus DSM 4252: Purine and Pyrimidine Biosynthesis
Organism: Rhodothermus marinus DSM 4252
23 reactions and 22 genes.
The model file names no subsystems; reactions are grouped by the subsystem or pathway that their identifiers have in BiGG, VMH, KEGG or MetaCyc, so a group may be only a fragment of its pathway.

reaction | equation | compartment | EC | gene rule | PMID
ADSS: Adenylosuccinate synthase | L-Aspartate + GTP + IMP => N6-(1,2-Dicarboxyethyl)-AMP + GDP + 2 H+ + Phosphate | cytosol | 6.3.4.4 | WP_012843950.1 | -
ADSL1r: Adenylsuccinate lyase | N6-(1,2-Dicarboxyethyl)-AMP <=> AMP + Fumarate | cytosol | 4.3.2.2 | WP_012844640.1 | -
ADSL2r: Adenylosuccinate lyase | (S)-2-[5-Amino-1-(5-phospho-D-ribosyl)imidazole-4-carboxamido]succinate <=> 5-Amino-1-(5-Phospho-D-ribosyl)imidazole-4-carboxamide + Fumarate | cytosol | 4.3.2.2 | WP_012844640.1 | -
AICART: Phosphoribosylaminoimidazolecarboxamide formyltransferase | 10-Formyltetrahydrofolate + 5-Amino-1-(5-Phospho-D-ribosyl)imidazole-4-carboxamide <=> 5-Formamido-1-(5-phospho-D-ribosyl)imidazole-4-carboxamide + 5,6,7,8-Tetrahydrofolate | cytosol | 2.1.2.3 | WP_012844367.1 | -
IMPC: IMP cyclohydrolase | H2O + IMP <=> 5-Formamido-1-(5-phospho-D-ribosyl)imidazole-4-carboxamide | cytosol | 3.5.4.10 | WP_012844367.1 | -
GARFT: Phosphoribosylglycinamide formyltransferase | 10-Formyltetrahydrofolate + N1-(5-Phospho-D-ribosyl)glycinamide <=> N2-Formyl-N1-(5-phospho-D-ribosyl)glycinamide + H+ + 5,6,7,8-Tetrahydrofolate | cytosol | 2.1.2.2 | WP_012844366.1 | -
PRFGS: Phosphoribosylformylglycinamidine synthase | ATP + N2-Formyl-N1-(5-phospho-D-ribosyl)glycinamide + L-Glutamine + H2O => ADP + 2-(Formamido)-N1-(5-phospho-D-ribosyl)acetamidine + L-Glutamate + H+ + Phosphate | cytosol | 6.3.5.3 | WP_012842697.1 or WP_012844795.1 | -
PRAIS: Phosphoribosylaminoimidazole synthase | ATP + 2-(Formamido)-N1-(5-phospho-D-ribosyl)acetamidine => ADP + 5-amino-1-(5-phospho-D-ribosyl)imidazole + 2 H+ + Phosphate | cytosol | 6.3.3.1 | WP_012843770.1 | -
ASPCT: Aspartate carbamoyltransferase | L-Aspartate + Carbamoyl phosphate => N-Carbamoyl-L-aspartate + H+ + Phosphate | cytosol | 2.1.3.2 | WP_012843233.1 | -
DHORTS: Dihydroorotase | (S)-Dihydroorotate + H2O <=> N-Carbamoyl-L-aspartate + H+ | cytosol | 3.5.2.3 | WP_012843503.1 or WP_012843858.1 or WP_012844596.1 | -
CTPS2: CTP synthase (glutamine) | ATP + L-Glutamine + H2O + UTP => ADP + CTP + L-Glutamate + 2 H+ + Phosphate | cytosol | 6.3.4.2 | WP_012845193.1 | -
DHORD2: Dihydoorotic acid dehydrogenase (quinone8) | (S)-Dihydroorotate + Ubiquinone-8 => Orotate + Ubiquinol-8 | cytosol | - | WP_012843138.1 | -
ORPT: Orotate phosphoribosyltransferase | Orotidine 5'-phosphate + Diphosphate <=> Orotate + 5-Phospho-alpha-D-ribose 1-diphosphate | cytosol | 2.4.2.10 | WP_012842646.1 or WP_012844670.1 | -
GLUPRT: Glutamine phosphoribosyldiphosphate amidotransferase | L-Glutamine + H2O + 5-Phospho-alpha-D-ribose 1-diphosphate => L-Glutamate + Diphosphate + 5-Phospho-beta-D-ribosylamine | cytosol | 2.4.2.14 | WP_012844600.1 | -
PRAGSr: Phosphoribosylglycinamide synthase | ATP + Glycine + 5-Phospho-beta-D-ribosylamine <=> ADP + N1-(5-Phospho-D-ribosyl)glycinamide + H+ + Phosphate | cytosol | 6.3.4.13 | WP_012844038.1 | -
DHORD5: Dihydroorotic acid (menaquinone-8) | (S)-Dihydroorotate + Menaquinone 8 => Menaquinol 8 + Orotate | cytosol | - | WP_012843138.1 | -
DHORDi: Dihydoorotic acid dehydrogenase  irreversible | (S)-Dihydroorotate + O2 => Hydrogen peroxide + Orotate | cytosol | 1.3.99.11 | WP_012843138.1 | -
IMPD: IMP dehydrogenase | H2O + IMP + NAD+ => H+ + NADH + Xanthosine 5'-phosphate | cytosol | 1.1.1.205 | WP_012843822.1 | -
GMPS: GMP synthase | ATP + Ammonium + Xanthosine 5'-phosphate => AMP + GMP + 2 H+ + Diphosphate | cytosol | 6.3.5.2 | WP_012843187.1 or WP_012845276.1 | -
GK2: Guanylate kinase  GMPdATP | DATP + GMP <=> DADP + GDP | cytosol | 2.7.4.8 | - | -
GMPS2: GMP synthase | ATP + L-Glutamine + H2O + Xanthosine 5'-phosphate => AMP + L-Glutamate + GMP + 2 H+ + Diphosphate | cytosol | 6.3.5.2 | WP_012843187.1 or WP_012845276.1 | -
OMPDC: Orotidine-5'-phosphate decarboxylase | H+ + Orotidine 5'-phosphate => CO2 + UMP | cytosol | 4.1.1.23 | WP_012844469.1 | -
PRASCSi: Phosphoribosylaminoimidazolesuccinocarboxamide synthase | 5-amino-1-(5-phospho-D-ribosyl)imidazole-4-carboxylate + L-Aspartate + ATP => (S)-2-[5-Amino-1-(5-phospho-D-ribosyl)imidazole-4-carboxamido]succinate + ADP + H+ + Phosphate | cytosol | 6.3.2.6 | WP_012843834.1 | -